beta-Lactam resistance - Lacrimispora xylanolytica
KEGG pathway lxa01501
Organism: Lacrimispora xylanolytica (Prokaryotes > Bacteria > Clostridia > Lacrimispora)
Genes are placed on KEGG's reference pathway by orthology. The organism may not use every step.
Class: Human Diseases > Drug resistance: antimicrobial

The beta-lactam antibiotics are the most widely used group of antibiotics, which exert their effect by interfering with the structural crosslinking of peptidoglycans in bacterial cell walls. Over the past decades, a rapid increase in the number of beta-lactam-resistant clinical isolates is observed. Bacterial resistance to beta-lactam antibiotics can be achieved by any of the following strategies: producing inactivating enzymes called beta-lactamases, altering the beta-lactam targets of penicillin-binding proteins (PBPs), reducing transport of beta-lactams into the periplasmic space via changes in porins, and using the mechanisms for exclusion of beta-lactams by way of efflux pumps. Resistance may result from intrinsic properties of organisms, through gene mutations, and through plasmid- and transposon-specified genes.

[Interactions and regulation (reference wiring, genes placed by orthology)]
Key: -> activation, -| inhibition, => induced expression, =| repressed expression, --- binding, -+- dissociation, ..> indirect effect, -/- lost interaction, ... state change.
beta-Lactam antibiotics -| OW255_12990 [mrcA]; OW255_11055 [abcA]
beta-Lactam antibiotics -> OW255_20440 [oppA] group (OW255_20440 [oppA], OW255_03560 [oppA], OW255_11850 [oppA], OW255_11855 [oppA], OW255_11875 [oppB], OW255_15365 [oppB], OW255_20435 [oppB], OW255_11870 [oppC], OW255_15360 [oppC], OW255_20430 [oppC], OW255_03570 [oppC], OW255_02005 [oppD], OW255_03575 [oppD], OW255_11865 [oppD], OW255_15355 [oppD], OW255_20425 [oppD], OW255_03580 [oppF], OW255_11860 [oppF], OW255_15350 [oppF], OW255_20420 [oppF], OW255_02010 [oppF]) (indirect effect)
beta-Lactam antibiotics -> OW255_16695 [blaR1]/OW255_02080 [blaR1]
OW255_16695 [blaR1]/OW255_02080 [blaR1] -| OW255_16690 [blaI]

[Genes]
OW255_20440: peptide ABC transporter substrate-binding protein [K15580]
OW255_03560: peptide ABC transporter substrate-binding protein [K15580]
OW255_11850: peptide ABC transporter substrate-binding protein [K15580]
OW255_11855: peptide ABC transporter substrate-binding protein [K15580]
OW255_11875: ABC transporter permease [K15581]
OW255_15365: ABC transporter permease [K15581]
OW255_20435: ABC transporter permease [K15581]
OW255_11870: ABC transporter permease [K15582]
OW255_15360: ABC transporter permease [K15582]
OW255_20430: ABC transporter permease [K15582]
OW255_03570: ABC transporter permease [K15582]
OW255_02005: ABC transporter ATP-binding protein [K15583]
OW255_03575: ABC transporter ATP-binding protein [K15583]
OW255_11865: ABC transporter ATP-binding protein [K15583]
OW255_15355: ABC transporter ATP-binding protein [K15583]
OW255_20425: ABC transporter ATP-binding protein [K15583]
OW255_03580: ABC transporter ATP-binding protein [K10823]
OW255_11860: ABC transporter ATP-binding protein [K10823]
OW255_15350: ATP-binding cassette domain-containing protein [K10823]
OW255_20420: ATP-binding cassette domain-containing protein [K10823]
OW255_02010: ABC transporter ATP-binding protein [K10823]
OW255_16695: BlaR1 family beta-lactam sensor/signal transducer [K02172]
OW255_02080: penicillin-binding transpeptidase domain-containing protein [K02172]
OW255_16690: BlaI/MecI/CopY family transcriptional regulator [K02171]
OW255_11055: ABC transporter ATP-binding protein [K18104; EC 7.6.2.2]
OW255_12990: transglycosylase domain-containing protein [K05366; EC 2.4.99.28, 3.4.16.4]
